EMBL GEMs Paenibacillus sanguinis 2301083 DSM 16941: Pyruvate metabolism
Organism: Paenibacillus sanguinis 2301083 DSM 16941
10 reactions and 7 genes.
The model file names no subsystems; reactions are grouped by the subsystem or pathway that their identifiers have in BiGG, VMH, KEGG or MetaCyc, so a group may be only a fragment of its pathway.

1. Acetate kinase, EC 2.7.2.15
   Acetate + ATP <=> Acetyl phosphate + ADP  (cytosol)
   Genes: WP_018751356.1

2. Phosphotransacetylase, EC 2.3.1.8
   Acetyl-CoA + Phosphate <=> Acetyl phosphate + CoA  (cytosol)

3. Acetyl-CoA synthetase, EC 6.2.1.1
   Acetate + ATP + CoA => Acetyl-CoA + AMP + Diphosphate  (cytosol)

4. Acetaldehyde dehydrogenase (acetylating), EC 1.2.1.10
   Acetaldehyde + CoA + NAD+ <=> Acetyl-CoA + H+ + NADH  (cytosol)
   Genes: WP_018751548.1

5. Aldose reductase (acetol)
   Acetol + H+ + NADPH => (S)-Propane-1,2-diol + NADP+  (cytosol)

6. Lactate racemase, EC 5.1.2.1
   L-Lactate <=> D-Lactate  (cytosol)

7. D-lactate dehydrogenase, EC 1.1.1.28
   D-Lactate + NAD+ <=> H+ + NADH + Pyruvate  (cytosol)
   Genes: WP_018751166.1

8. Pyruvate formate lyase, EC 2.3.1.54
   CoA + Pyruvate => Acetyl-CoA + Formate  (cytosol)
   Genes: WP_018751547.1 or (WP_018751546.1 and WP_018751547.1)

9. Alcohol dehydrogenase  reverse rxn  acetaldehyde   ethanol, EC 1.1.1.71
   Acetaldehyde + H+ + NADH => Ethanol + NAD+  (cytosol)
   Genes: WP_018750610.1

10. Alcohol dehydrogenase (ethanol), EC 1.1.1.71
   Ethanol + NAD+ <=> Acetaldehyde + H+ + NADH  (cytosol)
   Genes: WP_018750610.1 or WP_018752435.1

Genes: WP_018751548.1, WP_018751356.1, WP_018750610.1, WP_018752435.1, WP_018751166.1, WP_018751547.1, WP_018751546.1